NADH dehydrogenase in Moritella viscosa

Genome GCA_000953735.1 (Gammaproteobacteria); 1 of 15 orthologous groups present.

- NuoI, Formate hydrogenlyase subunit 6/NADH:ubiquinone oxidoreductase 23 kD subunit (chain I) (COG1143; EC 7.1.1.2): MVIS_2278 (CED60226.1, 896 aa)
Not found in this genome: NuoB (COG0377), NuoD (COG0649), NuoK (COG0713), NuoA (COG0838), NuoJ (COG0839), NuoC (COG0852), NuoH (COG1005), NuoN (COG1007), NuoM (COG1008), NuoL (COG1009), NuoG (COG1034), NuoF (COG1894), NuoE (COG1905), NDUFA12 (COG3761)
